Phylloquinone biosynthesis in Oxynema acuminatum PCC 6304

Class: Cofactor biosynthesis. Proteins placed by automatic annotation (unreviewed entries).

Member: o-succinylbenzoate synthase (EC 4.2.1.113). Genes: menC (Oscil6304_1886, K9TFA5)
  (1R,6R)-6-hydroxy-2-succinyl-cyclohexa-2,4-diene-1-carboxylate = 2-succinylbenzoate + H2O [RHEA:10196]
Member: 2-succinyl-5-enolpyruvyl-6-hydroxy-3-cyclohexene-1-carboxylic-acid synthase (EC 2.2.1.9). Genes: menD (Oscil6304_1891, K9TFA9)
  isochorismate + 2-oxoglutarate + H(+) = 5-enolpyruvoyl-6-hydroxy-2-succinyl-cyclohex-3-ene-1-carboxylate + CO2 [RHEA:25593]
Member: 2-succinyl-6-hydroxy-2,4-cyclohexadiene-1-carboxylate synthase (EC 4.2.99.20). Genes: menH (Oscil6304_1887, K9TGM6)
  5-enolpyruvoyl-6-hydroxy-2-succinyl-cyclohex-3-ene-1-carboxylate = (1R,6R)-6-hydroxy-2-succinyl-cyclohexa-2,4-diene-1-carboxylate + pyruvate [RHEA:25597]
Member: 1,4-dihydroxy-2-naphthoyl-CoA hydrolase (EC 3.1.2.28). Genes: Oscil6304_1883 (K9THQ1)
  1,4-dihydroxy-2-naphthoyl-CoA + H2O = 1,4-dihydroxy-2-naphthoate + CoA + H(+) [RHEA:26309]
Member: 1,4-dihydroxy-2-naphthoyl-CoA synthase (EC 4.1.3.36). Genes: menB (Oscil6304_5938, K9TTA1)
  2-succinylbenzoyl-CoA + H(+) = 1,4-dihydroxy-2-naphthoyl-CoA + H2O [RHEA:26562]
Member: demethylphylloquinol methyltransferase (EC 2.1.1.329). Genes: menG (Oscil6304_0831, K9TEJ0)
  demethylphylloquinol + S-adenosyl-L-methionine = phylloquinol + S-adenosyl-L-homocysteine + H(+) [RHEA:40551]
Member: 2-carboxy-1,4-naphthoquinone phytyltransferase (EC 2.5.1.130). Genes: menA (Oscil6304_1888, K9THQ7)
  2-carboxy-1,4-naphthoquinone + phytyl diphosphate + H(+) = demethylphylloquinone + CO2 + diphosphate [RHEA:47740]
